Receptor: IGDCC3
Organism: Pan troglodytes

Ligands in cell-cell communication lists:
1. WFIKKN2: listed by ConnectomeDB2025; inferred from the human pair; PMID 32822567, 37398498